Biosynthesis of unsaturated fatty acids in Frankia sp. (strain EAN1pec)
Subsystem of Path2Models BMID000000140588, a genome-scale metabolic model of Frankia sp. (strain EAN1pec). It holds 16 reactions and 26 genes.
The model assigns no subsystems; reactions are grouped by the KEGG pathway of their KEGG reaction, so a group may be only a fragment of its pathway. Arrows are two-way because the pipeline did not curate directions.

1. Acyl-[acyl-carrier-protein],hydrogen-donor:oxygen oxidoreductase (MNXR59480_i), EC 1.14.19.2
   Oleoyl-[acyl-carrier protein] + 2 H2O + an oxidized electron acceptor <=> Octadecanoyl-[acyl-carrier protein] + AH2 + dioxygen  (intracellular)
   Genes: Franean1_6505 or Franean1_0771 or Franean1_1907 or Franean1_4191
   KEGG R03370

2. R07765 (MNXR1839_i), EC 1.3.1.93
   H(+) + NADH(2-) + (2E)-Octadecenoyl-[acp] <=> Octadecanoyl-[acyl-carrier protein] + NAD(+)  (intracellular)
   Genes: Franean1_2226
   KEGG R07765

3. steroyl-CoA,hydrogen-donor:oxygen oxidoreductase (MNXR14994_i), EC 1.14.19.1
   2 H(+) + 2 ferrocytochrome b5 + stearoyl-CoA(4-) + dioxygen <=> 2 ferricytochrome b5 + 2 H2O + oleoyl-CoA(4-)  (intracellular)
   Genes: Franean1_0771 or Franean1_1907 or Franean1_4191 or Franean1_6505 or MetaCyc_GHPI_6539_MONOMER or MetaCyc_GHPI_7010_MONOMER or MetaCyc_GHPI_782_MONOMER or MetaCyc_GHPI_1927_MONOMER or MetaCyc_GHPI_4208_MONOMER
   KEGG R02222

4. Oleoyl-CoA hydrolase (MNXR1991_i), EC 3.1.2.-, 3.1.2.2, 3.1.2.20
   H2O + oleoyl-CoA(4-) <=> H(+) + CoA + oleate  (intracellular)
   Genes: Franean1_1512
   KEGG R08176

5. R07762 (MNXR36453_i), EC 2.3.1.179, 2.3.1.199, 2.3.1.41
   CO(2) + 3-Oxostearoyl-[acp] + holo-[acyl-carrier protein] <=> carboxyacetyl-[acyl-carrier protein] + palmitoyl-[acyl-carrier protein]  (intracellular)
   Genes: Franean1_1262 or Franean1_5754
   KEGG R07762

6. R07763 (MNXR192_i), EC 1.1.1.100
   H(+) + 3-Oxostearoyl-[acp] + NADPH <=> 3-Hydroxyoctadecanoyl-[acp] + NADP(+)  (intracellular)
   Genes: Franean1_2230 or Franean1_2395 or Franean1_2699 or Franean1_3110 or Franean1_3233 or Franean1_3927 or Franean1_4114 or Franean1_6237
   KEGG R07763

7. R07759 (MNXR60504_i), EC 1.1.1.-, 1.1.1.211, 1.1.1.330
   H(+) + 3-oxooctadecanoyl-CoA(4-) + NADPH <=> 3-hydroxyoctadecanoyl-CoA(4-) + NADP(+)  (intracellular)
   Genes: Franean1_2230 or Franean1_2395 or Franean1_2699 or Franean1_3110 or Franean1_3233 or Franean1_3927 or Franean1_4114 or Franean1_6237
   KEGG R07759

8. R07760 (MNXR55317_i), EC 4.2.1.-, 4.2.1.134, 4.2.1.17, 4.2.1.74
   H2O + trans-2-octadecenoyl-CoA(4-) <=> 3-hydroxyoctadecanoyl-CoA(4-)  (intracellular)
   KEGG R07760

9. R07761 (MNXR60505_i), EC 1.3.1.-, 1.3.1.38
   H(+) + NADPH + trans-2-octadecenoyl-CoA(4-) <=> stearoyl-CoA(4-) + NADP(+)  (intracellular)
   KEGG R07761

10. Stearoyl-CoA hydrolase (MNXR1990_i), EC 3.1.2.2, 3.1.2.20
   H2O + stearoyl-CoA(4-) <=> H(+) + CoA + stearate  (intracellular)
   Genes: Franean1_1512
   KEGG R08174

11. R07951 (MNXR44311_i), EC 4.2.1.-
   H2O + (2E,6Z,9Z,12Z,15Z,18Z)-Tetracosahexa-2,6,9,12,15,18-enoyl-CoA <=> (6Z,9Z,12Z,15Z,18Z)-3-Hydroxytetracosapenta-6,9,12,15,18-enoyl-CoA  (intracellular)
   Genes: Franean1_2944
   KEGG R07951

12. Palmitoyl-CoA hydrolase (MNXR1988_i), EC 3.1.2.2, 3.1.2.22
   H2O + palmitoyl-CoA <=> H(+) + palmitate + CoA  (intracellular)
   Genes: Franean1_1512 or Franean1_1820 or Franean1_3960 or Franean1_4754 or MetaCyc_GHPI_1528_MONOMER
   KEGG R01274

13. R07935 (MNXR44302_i), EC 4.2.1.-, 4.2.1.74
   H2O + (2E,6Z,9Z,12Z,15Z,18Z,21Z)-Tetracosahepta-2,6,9,12,15,18,21-enoyl- CoA <=> (6Z,9Z,12Z,15Z,18Z,21Z)-3-Hydroxytetracosahexa-6,9,12,15,18,21- enoyl-CoA  (intracellular)
   Genes: Franean1_2944
   KEGG R07935

14. Icosanoyl-CoA hydrolase (MNXR17903_i), EC 3.1.2.2
   H(+) + CoA + arachidate <=> icosanoyl-CoA(4-) + H2O  (intracellular)
   Genes: MetaCyc_GHPI_1528_MONOMER
   KEGG R08175

15. R08179 (MNXR60682_i), EC 3.1.2.2
   H(+) + CoA + all-cis-5,8,11,14,17-icosapentaenoate <=> eicosapentaenoyl-CoA + H2O  (intracellular)
   Genes: MetaCyc_GHPI_1528_MONOMER
   KEGG R08179

16. R08182 (MNXR60684_i), EC 3.1.2.2
   H(+) + CoA + all-cis-icosa-8,11,14-trienoate <=> dihomo γ-linolenoyl-CoA + H2O  (intracellular)
   Genes: MetaCyc_GHPI_1528_MONOMER
   KEGG R08182